Pathway: Hippo signaling pathway - multiple species - Trichinella spiralis
KEGG pathway tsp04392
Organism: Trichinella spiralis (Eukaryotes > Animals > other Ecdysozoa > Nematodes)
Projected from a reference pathway through KEGG orthologs, so not all of it need apply to this organism.
Class: Environmental Information Processing > Signal transduction

[Interactions and regulation (reference wiring, genes placed by orthology)]
Tsp_04853 [DCHS1_2]/Tsp_04855 [DCHS1_2] indirectly activates the complex of Tsp_00758 [WWC1] + Tsp_00150 [NF2] + Tsp_07758 [FRMD6].
Tsp_12274 [FAT4] indirectly activates the complex of Tsp_00758 [WWC1] + Tsp_00150 [NF2] + Tsp_07758 [FRMD6].
Tsp_00758 [WWC1] indirectly activates the complex of Tsp_07055 [SAV1] + Tsp_03757 [STK3].
Tsp_03757 [STK3] activates Tsp_04187 [LATS1_2]/Tsp_08035 [LATS1_2] and Tsp_04402 [MOB1] by phosphorylation.
Tsp_04187 [LATS1_2]/Tsp_08035 [LATS1_2] inhibits Tsp_08491 [YAP1]/Tsp_08492 [YAP1] by phosphorylation.
Tsp_11903 [AJUBA] inhibits Tsp_07055 [SAV1] and Tsp_04187 [LATS1_2]/Tsp_08035 [LATS1_2].
Tsp_08491 [YAP1]/Tsp_08492 [YAP1] binds Tsp_09605 [TEAD].
Tsp_04853 [DCHS1_2]/Tsp_04855 [DCHS1_2] indirectly activates the complex of Tsp_00758 [WWC1] + Tsp_00150 [NF2].
Tsp_12274 [FAT4] indirectly activates the complex of Tsp_00758 [WWC1] + Tsp_00150 [NF2].
Tsp_00758 [WWC1] indirectly activates the complex of Tsp_07055 [SAV1] + Tsp_03757 [STK3].
Tsp_04187 [LATS1_2]/Tsp_08035 [LATS1_2] inhibits Tsp_08491 [YAP1]/Tsp_08492 [YAP1].

[Genes]
Tsp_04853: putative cadherin domain protein [K16507]
Tsp_04855: putative cadherin domain protein [K16507]
Tsp_12274: putative cadherin domain protein [K16669]
Tsp_00150: moesin/ezrin/radixin protein [K16684]
Tsp_00758: putative C2 domain protein [K16685]
Tsp_07758: FERM domain-containing protein 1 [K16822]
Tsp_03757: serine/threonine-protein kinase 4 [K04412]
Tsp_07055: protein salvador protein [K16686]
Tsp_04187: serine/threonine-protein kinase LATS1 [K08791; EC 2.7.11.1]
Tsp_08035: putative kinase domain protein [K08791; EC 2.7.11.1]
Tsp_04402: maintenance of ploidy protein Mob1 [K06685]
Tsp_11903: putative LIM domain protein [K16682]
Tsp_08491: Yes-associated protein [K16687]
Tsp_08492: WW domain-containing transcription regulator protein 1 [K16687]
Tsp_09605: transcriptional enhancer factor TEF-5 [K09448]
Tsp_00528: placental protein 11 [K02218; EC 2.7.11.1]
